MapMan bin: RNA biosynthesis > transcriptional regulation (part 2 of 3)
Species: Lupinus albus
Database: MapMan bin assignment (PLAZA 5.0)
Identifier: 15.5
Parent bin: RNA biosynthesis
Child terms with annotated genes: RNA biosynthesis > transcriptional regulation > C2C2 transcription factor superfamily (161); RNA biosynthesis > transcriptional regulation > transcription factor (E2F) (12); RNA biosynthesis > transcriptional regulation > transcription factor (EIL) (11); RNA biosynthesis > transcriptional regulation > transcription factor (GRAS) (53); RNA biosynthesis > transcriptional regulation > transcription factor (HSF) (35); RNA biosynthesis > transcriptional regulation > transcription factor (MADS/AGL) (135); RNA biosynthesis > transcriptional regulation > transcription factor (C2H2-ZF) (186); RNA biosynthesis > transcriptional regulation > transcription factor (C3H-ZF) (68); RNA biosynthesis > transcriptional regulation > transcription factor (NAC) (125); RNA biosynthesis > transcriptional regulation > transcription factor (SBP) (36); RNA biosynthesis > transcriptional regulation > transcription factor (TCP) (39); RNA biosynthesis > transcriptional regulation > MYB  transcription factor superfamily (324); RNA biosynthesis > transcriptional regulation > transcription factor (Trihelix) (41); RNA biosynthesis > transcriptional regulation > transcription factor (TUB) (18); RNA biosynthesis > transcriptional regulation > WRKY transcription factor activity (131); RNA biosynthesis > transcriptional regulation > transcription factor (ARR-B) (14); RNA biosynthesis > transcriptional regulation > transcription factor (AS2/LOB) (71); RNA biosynthesis > transcriptional regulation > transcription factor (ARID) (6); RNA biosynthesis > transcriptional regulation > transcription factor (CAMTA) (12); RNA biosynthesis > transcriptional regulation > transcription factor (ELF3) (4); RNA biosynthesis > transcriptional regulation > transcription factor (GeBP) (7); RNA biosynthesis > transcriptional regulation > transcription factor (PHD) (12); RNA biosynthesis > transcriptional regulation > Homeobox  transcription factor superfamily (208); RNA biosynthesis > transcriptional regulation > transcription factor (bHLH) (265); RNA biosynthesis > transcriptional regulation > transcription factor (S1Fa) (5); RNA biosynthesis > transcriptional regulation > transcription factor (BBR/BPC) (11); RNA biosynthesis > transcriptional regulation > transcription factor (BSD) (15); RNA biosynthesis > transcriptional regulation > transcription factor (VOZ) (4); RNA biosynthesis > transcriptional regulation > transcription factor (OFP) (30); RNA biosynthesis > transcriptional regulation > phosphatase-type transcription factor (DBP) (13); RNA biosynthesis > transcriptional regulation > transcription factor (BZR) (13); RNA biosynthesis > transcriptional regulation > transcription factor (LFY) (6); RNA biosynthesis > transcriptional regulation > transcription factor (LIM) (21); RNA biosynthesis > transcriptional regulation > bZIP  transcription factor superfamily (128); RNA biosynthesis > transcriptional regulation > transcription factor (HRT) (1); RNA biosynthesis > transcriptional regulation > transcription factor (PLATZ) (23); RNA biosynthesis > transcriptional regulation > transcription factor (ULT) (4); RNA biosynthesis > transcriptional regulation > transcription factor (TIFY) (22); RNA biosynthesis > transcriptional regulation > transcription factor (FRS/FRF) (28); RNA biosynthesis > transcriptional regulation > transcription factor (SRS) (12); RNA biosynthesis > transcriptional regulation > transcription factor (SAP) (1); RNA biosynthesis > transcriptional regulation > transcription factor (HUA2) (6); RNA biosynthesis > transcriptional regulation > transcription factor (DPB3) (2); RNA biosynthesis > transcriptional regulation > NF-Y transcription factor complex (42); RNA biosynthesis > transcriptional regulation > B3  transcription factor superfamily (88); RNA biosynthesis > transcriptional regulation > GRF-GIF transcription factor complex (27); RNA biosynthesis > transcriptional regulation > transcriptional repression (61); RNA biosynthesis > transcriptional regulation > transcriptional co-activator (BET/GTE) (17); RNA biosynthesis > transcriptional regulation > transcriptional co-activator (P15) (3); RNA biosynthesis > transcriptional regulation > transcriptional co-regulator (Pirin) (3); RNA biosynthesis > transcriptional regulation > NIN-like  transcription factor superfamily (16); RNA biosynthesis > transcriptional regulation > AP2/ERF  transcription factor superfamily (207); RNA biosynthesis > transcriptional regulation > AHL transcription factor superfamily (60); RNA biosynthesis > transcriptional regulation > transcription factor (TCX/CPP) (10)

RNA biosynthesis > transcriptional regulation > MYB  transcription factor superfamily, continued:
Lalb_Chr15g0085121, Lalb_Chr01g0009451, Lalb_Chr08g0236061, Lalb_Chr09g0322371, Lalb_Chr20g0110021, Lalb_Chr07g0182461, Lalb_Chr09g0329201, Lalb_Chr09g0335121, Lalb_Chr23g0271281, Lalb_Chr04g0251291, Lalb_Chr19g0138661, Lalb_Chr02g0141011, Lalb_Chr21g0312031, Lalb_Chr12g0200751, Lalb_Chr25g0284331, Lalb_Chr10g0096701, Lalb_Chr09g0328491, Lalb_Chr14g0370521, Lalb_Chr16g0381221, Lalb_Chr17g0342781, Lalb_Chr19g0130611, Lalb_Chr10g0103241, Lalb_Chr21g0313321, Lalb_Chr15g0084321, Lalb_Chr02g0146281,
Lalb_Chr05g0217371, Lalb_Chr21g0309991, Lalb_Chr08g0235621, Lalb_Chr12g0201631, Lalb_Chr19g0124951, Lalb_Chr02g0141001, Lalb_Chr16g0386601, Lalb_Chr01g0017101, Lalb_Chr05g0221421, Lalb_Chr22g0358191, Lalb_Chr14g0368401, Lalb_Chr21g0311161, Lalb_Chr21g0318801, Lalb_Chr19g0132831, Lalb_Chr24g0401201, Lalb_Chr08g0242551, Lalb_Chr02g0150731, Lalb_Chr11g0065421, Lalb_Chr02g0151021, Lalb_Chr13g0303261, Lalb_Chr21g0319551, Lalb_Chr07g0178041, Lalb_Chr21g0309111, Lalb_Chr02g0159231, Lalb_Chr07g0182171,
Lalb_Chr23g0272751, Lalb_Chr02g0152691, Lalb_Chr00c34g0408421, Lalb_Chr05g0211601, Lalb_Chr02g0160431, Lalb_Chr02g0159191, Lalb_Chr04g0263461, Lalb_Chr05g0215881, Lalb_Chr03g0025111, Lalb_Chr10g0100921, Lalb_Chr19g0136471, Lalb_Chr12g0203431, Lalb_Chr14g0367941, Lalb_Chr15g0081341, Lalb_Chr22g0349561, Lalb_Chr03g0043031, Lalb_Chr17g0344971, Lalb_Chr07g0180271, Lalb_Chr09g0323401, Lalb_Chr21g0318631, Lalb_Chr15g0082811, Lalb_Chr18g0047791, Lalb_Chr22g0349451, Lalb_Chr24g0398451, Lalb_Chr09g0323931,
Lalb_Chr02g0147231, Lalb_Chr03g0032791, Lalb_Chr15g0087601, Lalb_Chr15g0085241, Lalb_Chr14g0365001, Lalb_Chr21g0306891, Lalb_Chr22g0353751, Lalb_Chr24g0393231, Lalb_Chr19g0130881, Lalb_Chr08g0235751, Lalb_Chr23g0273261, Lalb_Chr03g0028091, Lalb_Chr24g0398951, Lalb_Chr14g0365661, Lalb_Chr11g0062501, Lalb_Chr19g0125321, Lalb_Chr07g0184551, Lalb_Chr13g0300361, Lalb_Chr09g0329971, Lalb_Chr08g0242061, Lalb_Chr05g0215791, Lalb_Chr21g0314601, Lalb_Chr14g0366551, Lalb_Chr24g0394851, Lalb_Chr24g0396461,
Lalb_Chr17g0341931, Lalb_Chr09g0333141, Lalb_Chr05g0214071, Lalb_Chr05g0212751, Lalb_Chr15g0078941, Lalb_Chr19g0139171, Lalb_Chr03g0033841, Lalb_Chr14g0362431, Lalb_Chr03g0042251, Lalb_Chr11g0064951, Lalb_Chr05g0220661, Lalb_Chr18g0053171, Lalb_Chr10g0104331, Lalb_Chr12g0196851, Lalb_Chr05g0213451, Lalb_Chr03g0026861, Lalb_Chr13g0302211, Lalb_Chr10g0100691, Lalb_Chr18g0050421, Lalb_Chr09g0322291, Lalb_Chr16g0390931, Lalb_Chr21g0305011, Lalb_Chr13g0297751, Lalb_Chr14g0367131, Lalb_Chr21g0309691,
Lalb_Chr19g0138091, Lalb_Chr16g0386131, Lalb_Chr06g0161111, Lalb_Chr16g0390251, Lalb_Chr21g0318651, Lalb_Chr02g0147461, Lalb_Chr23g0267321, Lalb_Chr04g0251501, Lalb_Chr03g0036921, Lalb_Chr12g0199231, Lalb_Chr11g0064381, Lalb_Chr19g0133381, Lalb_Chr03g0029101, Lalb_Chr02g0151731, Lalb_Chr09g0327251, Lalb_Chr22g0358441, Lalb_Chr03g0031621, Lalb_Chr04g0262071, Lalb_Chr09g0325521, Lalb_Chr14g0374481, Lalb_Chr13g0302321, Lalb_Chr09g0335111, Lalb_Chr03g0024861, Lalb_Chr01g0022921, Lalb_Chr15g0077861,
Lalb_Chr15g0078341, Lalb_Chr17g0346111, Lalb_Chr02g0159451, Lalb_Chr23g0266591, Lalb_Chr17g0340771, Lalb_Chr16g0385761, Lalb_Chr09g0324481, Lalb_Chr02g0150111, Lalb_Chr06g0175241, Lalb_Chr17g0338351, Lalb_Chr14g0372111, Lalb_Chr12g0201851, Lalb_Chr11g0062301, Lalb_Chr02g0149041, Lalb_Chr20g0113691, Lalb_Chr18g0050751, Lalb_Chr02g0146191, Lalb_Chr02g0146701, Lalb_Chr10g0095501, Lalb_Chr10g0104151, Lalb_Chr09g0320681, Lalb_Chr18g0046801, Lalb_Chr05g0220331, Lalb_Chr24g0402651, Lalb_Chr11g0066341,
Lalb_Chr10g0103301, Lalb_Chr12g0203221, Lalb_Chr22g0349721, Lalb_Chr01g0003391, Lalb_Chr07g0182941, Lalb_Chr21g0317621, Lalb_Chr16g0384531, Lalb_Chr22g0351891, Lalb_Chr03g0038161, Lalb_Chr18g0053461, Lalb_Chr20g0122341, Lalb_Chr06g0167141, Lalb_Chr25g0284771, Lalb_Chr03g0034891, Lalb_Chr01g0005081, Lalb_Chr17g0346581, Lalb_Chr16g0388401, Lalb_Chr06g0166321, Lalb_Chr05g0215541, Lalb_Chr14g0373031, Lalb_Chr06g0175361, Lalb_Chr03g0029061, Lalb_Chr12g0201271, Lalb_Chr20g0119701

RNA biosynthesis > transcriptional regulation > transcription factor (Trihelix) (41):
- Lalb_Chr22g0351251
- Lalb_Chr06g0172171
- Lalb_Chr19g0130291
- Lalb_Chr04g0264121
- Lalb_Chr07g0177461
- Lalb_Chr12g0206991
- Lalb_Chr13g0290701
- Lalb_Chr06g0161581
- Lalb_Chr24g0395841
- Lalb_Chr14g0371431
- Lalb_Chr18g0057281
- Lalb_Chr19g0130281
- Lalb_Chr18g0054541
- Lalb_Chr02g0155191
- Lalb_Chr03g0035301
- Lalb_Chr21g0310931
- Lalb_Chr08g0230741
- Lalb_Chr15g0086101
- Lalb_Chr14g0373411
- Lalb_Chr21g0315631
- Lalb_Chr02g0148721
- Lalb_Chr13g0294121
- Lalb_Chr21g0305451
- Lalb_Chr06g0168011
- Lalb_Chr24g0397691
- Lalb_Chr07g0194101
- Lalb_Chr09g0325171
- Lalb_Chr21g0305471
- Lalb_Chr20g0112171
- Lalb_Chr07g0195291
- Lalb_Chr19g0134871
- Lalb_Chr01g0006021
- Lalb_Chr06g0170131
- Lalb_Chr20g0119521
- Lalb_Chr11g0068251
- Lalb_Chr02g0151381
- Lalb_Chr06g0173331
- Lalb_Chr25g0288621
- Lalb_Chr12g0210451
- Lalb_Chr07g0187271
- Lalb_Chr20g0117461

RNA biosynthesis > transcriptional regulation > transcription factor (TUB) (18):
Lalb_Chr01g0009581, Lalb_Chr01g0016581, Lalb_Chr05g0212741, Lalb_Chr06g0161591, Lalb_Chr06g0163351, Lalb_Chr09g0322261, Lalb_Chr14g0369371, Lalb_Chr14g0376131, Lalb_Chr15g0087051, Lalb_Chr15g0090571, Lalb_Chr16g0377751, Lalb_Chr18g0055741, Lalb_Chr18g0060781, Lalb_Chr19g0133811, Lalb_Chr20g0118141, Lalb_Chr22g0354701, Lalb_Chr22g0354711, Lalb_Chr25g0285861

RNA biosynthesis > transcriptional regulation > WRKY transcription factor activity (131):
Lalb_Chr17g0341111 Lalb_Chr08g0239231 Lalb_Chr01g0022561 Lalb_Chr12g0202291 Lalb_Chr12g0203451 Lalb_Chr06g0168481 Lalb_Chr01g0020381 Lalb_Chr17g0342461 Lalb_Chr11g0064171 Lalb_Chr13g0298561 Lalb_Chr17g0348761 Lalb_Chr01g0016801 Lalb_Chr05g0226261 Lalb_Chr23g0267931 Lalb_Chr07g0190881 Lalb_Chr13g0296241 Lalb_Chr21g0309631 Lalb_Chr01g0005761 Lalb_Chr10g0102811 Lalb_Chr00c01g0403731 Lalb_Chr15g0083321 Lalb_Chr18g0058341 Lalb_Chr23g0271461 Lalb_Chr13g0291441 Lalb_Chr15g0079871
Lalb_Chr11g0069461 Lalb_Chr05g0216091 Lalb_Chr04g0248831 Lalb_Chr24g0392901 Lalb_Chr03g0034971 Lalb_Chr17g0348751 Lalb_Chr11g0065291 Lalb_Chr10g0096651 Lalb_Chr00c36g0408981 Lalb_Chr07g0188911 Lalb_Chr04g0259421 Lalb_Chr24g0393641 Lalb_Chr01g0006581 Lalb_Chr22g0356991 Lalb_Chr06g0162621 Lalb_Chr14g0376101 Lalb_Chr11g0066571 Lalb_Chr08g0238781 Lalb_Chr21g0318911 Lalb_Chr20g0118831 Lalb_Chr10g0107101 Lalb_Chr10g0096621 Lalb_Chr06g0166971 Lalb_Chr02g0149461 Lalb_Chr17g0348771
Lalb_Chr04g0251901 Lalb_Chr19g0130501 Lalb_Chr24g0402021 Lalb_Chr21g0306251 Lalb_Chr12g0208641 Lalb_Chr05g0224181 Lalb_Chr05g0224481 Lalb_Chr18g0051451 Lalb_Chr18g0056561 Lalb_Chr11g0074661 Lalb_Chr25g0286321 Lalb_Chr23g0275691 Lalb_Chr08g0242151 Lalb_Chr16g0385631 Lalb_Chr10g0093281 Lalb_Chr12g0204961 Lalb_Chr16g0383851 Lalb_Chr03g0028611 Lalb_Chr03g0030671 Lalb_Chr02g0146861 Lalb_Chr20g0121791 Lalb_Chr18g0048721 Lalb_Chr17g0345461 Lalb_Chr10g0100381 Lalb_Chr19g0124131
Lalb_Chr17g0348231 Lalb_Chr23g0276611 Lalb_Chr10g0098671 Lalb_Chr11g0068121 Lalb_Chr03g0043901 Lalb_Chr07g0189181 Lalb_Chr08g0234161 Lalb_Chr07g0186321 Lalb_Chr25g0289301 Lalb_Chr23g0269161 Lalb_Chr08g0244901 Lalb_Chr16g0381391 Lalb_Chr17g0339011 Lalb_Chr14g0375521 Lalb_Chr12g0200811 Lalb_Chr08g0235911 Lalb_Chr04g0248251 Lalb_Chr24g0393271 Lalb_Chr08g0239221 Lalb_Chr18g0059551 Lalb_Chr00c36g0408791 Lalb_Chr18g0046581 Lalb_Chr11g0067751 Lalb_Chr14g0375851 Lalb_Chr02g0146901
Lalb_Chr20g0109621 Lalb_Chr03g0038591 Lalb_Chr10g0098011 Lalb_Chr04g0251941 Lalb_Chr17g0341101 Lalb_Chr15g0088981 Lalb_Chr12g0210661 Lalb_Chr12g0200821 Lalb_Chr16g0378661 Lalb_Chr15g0081951 Lalb_Chr04g0252621 Lalb_Chr12g0210511 Lalb_Chr17g0337211 Lalb_Chr24g0403271 Lalb_Chr07g0182001 Lalb_Chr13g0303391 Lalb_Chr19g0123971 Lalb_Chr10g0103641 Lalb_Chr02g0142371 Lalb_Chr18g0046381 Lalb_Chr15g0089771 Lalb_Chr25g0278881 Lalb_Chr10g0107301 Lalb_Chr04g0248001 Lalb_Chr03g0038581
Lalb_Chr13g0299821 Lalb_Chr21g0309671 Lalb_Chr19g0134161 Lalb_Chr20g0120251 Lalb_Chr05g0220151 Lalb_Chr04g0264471

RNA biosynthesis > transcriptional regulation > transcription factor (ARR-B) (14):
Lalb_Chr07g0182211 Lalb_Chr07g0187181 Lalb_Chr08g0233921 Lalb_Chr08g0244351 Lalb_Chr11g0072761 Lalb_Chr11g0075631 Lalb_Chr12g0198571 Lalb_Chr12g0201001 Lalb_Chr14g0361821 Lalb_Chr15g0089351 Lalb_Chr18g0058951 Lalb_Chr20g0121051 Lalb_Chr23g0268321 Lalb_Chr23g0275751

RNA biosynthesis > transcriptional regulation > transcription factor (AS2/LOB) (71):
Lalb_Chr01g0004141 Lalb_Chr01g0019701 Lalb_Chr01g0019721 Lalb_Chr02g0141901 Lalb_Chr02g0142291 Lalb_Chr02g0142301 Lalb_Chr02g0145991 Lalb_Chr02g0158231 Lalb_Chr02g0159461 Lalb_Chr03g0027091 Lalb_Chr03g0029761 Lalb_Chr03g0036041 Lalb_Chr04g0248361 Lalb_Chr04g0254731 Lalb_Chr04g0263221 Lalb_Chr05g0213181 Lalb_Chr05g0213611 Lalb_Chr05g0225991 Lalb_Chr05g0226721 Lalb_Chr06g0162151 Lalb_Chr06g0162491 Lalb_Chr06g0166101 Lalb_Chr06g0174611 Lalb_Chr06g0175781 Lalb_Chr07g0182351
Lalb_Chr07g0189721 Lalb_Chr08g0236671 Lalb_Chr08g0238921 Lalb_Chr09g0322991 Lalb_Chr09g0327931 Lalb_Chr09g0328881 Lalb_Chr10g0100021 Lalb_Chr10g0103721 Lalb_Chr10g0105211 Lalb_Chr10g0105291 Lalb_Chr10g0107041 Lalb_Chr12g0201221 Lalb_Chr12g0201821 Lalb_Chr12g0208301 Lalb_Chr13g0298131 Lalb_Chr14g0362741 Lalb_Chr14g0371171 Lalb_Chr14g0374801 Lalb_Chr15g0088651 Lalb_Chr16g0378221 Lalb_Chr16g0378411 Lalb_Chr16g0378801 Lalb_Chr16g0385391 Lalb_Chr16g0389171 Lalb_Chr17g0346341
Lalb_Chr17g0346871 Lalb_Chr17g0346891 Lalb_Chr18g0051331 Lalb_Chr18g0057811 Lalb_Chr19g0129501 Lalb_Chr19g0132891 Lalb_Chr19g0133311 Lalb_Chr19g0135011 Lalb_Chr21g0308121 Lalb_Chr21g0308931 Lalb_Chr21g0311611 Lalb_Chr21g0317141 Lalb_Chr22g0350171 Lalb_Chr23g0272321 Lalb_Chr23g0275711 Lalb_Chr23g0277011 Lalb_Chr24g0394451 Lalb_Chr24g0402851 Lalb_Chr25g0280731 Lalb_Chr25g0284861 Lalb_Chr25g0284871

RNA biosynthesis > transcriptional regulation > transcription factor (ARID) (6):
- Lalb_Chr09g0324881
- Lalb_Chr23g0265481
- Lalb_Chr16g0380231
- Lalb_Chr17g0339461
- Lalb_Chr16g0390141
- Lalb_Chr10g0096831

RNA biosynthesis > transcriptional regulation > transcription factor (CAMTA) (12):
Lalb_Chr13g0294461, Lalb_Chr13g0294431, Lalb_Chr13g0298381, Lalb_Chr15g0089261, Lalb_Chr12g0200691, Lalb_Chr18g0060561, Lalb_Chr20g0123031, Lalb_Chr15g0090451, Lalb_Chr18g0058851, Lalb_Chr12g0200951, Lalb_Chr11g0075811, Lalb_Chr13g0294541

RNA biosynthesis > transcriptional regulation > transcription factor (ELF3) (4):
- Lalb_Chr25g0280481
- Lalb_Chr23g0267721
- Lalb_Chr25g0280491
- Lalb_Chr22g0355951

RNA biosynthesis > transcriptional regulation > transcription factor (GeBP) (7):
- Lalb_Chr04g0261071
- Lalb_Chr05g0228411
- Lalb_Chr15g0076911
- Lalb_Chr16g0392201
- Lalb_Chr18g0045111
- Lalb_Chr20g0122641
- Lalb_Chr21g0310881

RNA biosynthesis > transcriptional regulation > transcription factor (PHD) (12):
Lalb_Chr01g0004711, Lalb_Chr02g0149781, Lalb_Chr02g0149791, Lalb_Chr03g0024551, Lalb_Chr03g0027881, Lalb_Chr06g0168761, Lalb_Chr10g0104241, Lalb_Chr15g0079801, Lalb_Chr17g0340681, Lalb_Chr17g0340691, Lalb_Chr17g0346001, Lalb_Chr19g0139691

RNA biosynthesis > transcriptional regulation > Homeobox  transcription factor superfamily (208):
Lalb_Chr01g0003721, Lalb_Chr01g0003851, Lalb_Chr01g0005611, Lalb_Chr01g0009181, Lalb_Chr02g0140921, Lalb_Chr02g0145201, Lalb_Chr02g0146881, Lalb_Chr02g0155251, Lalb_Chr02g0157471, Lalb_Chr02g0158541, Lalb_Chr02g0158551, Lalb_Chr02g0158581, Lalb_Chr02g0158591, Lalb_Chr02g0158601, Lalb_Chr02g0159381, Lalb_Chr02g0159621, Lalb_Chr02g0160071, Lalb_Chr02g0160251, Lalb_Chr03g0026731, Lalb_Chr03g0027391, Lalb_Chr03g0027511, Lalb_Chr03g0028421, Lalb_Chr03g0028771, Lalb_Chr03g0034391, Lalb_Chr03g0034401,
Lalb_Chr03g0036291, Lalb_Chr03g0040631, Lalb_Chr03g0040641, Lalb_Chr03g0042161, Lalb_Chr03g0042661, Lalb_Chr04g0249181, Lalb_Chr04g0249941, Lalb_Chr04g0250731, Lalb_Chr04g0254291, Lalb_Chr04g0256351, Lalb_Chr05g0211721, Lalb_Chr05g0212411, Lalb_Chr05g0212761, Lalb_Chr05g0212771, Lalb_Chr05g0212961, Lalb_Chr05g0213031, Lalb_Chr05g0213831, Lalb_Chr05g0214751, Lalb_Chr05g0216501, Lalb_Chr05g0216661, Lalb_Chr05g0219491, Lalb_Chr05g0219591, Lalb_Chr05g0220351, Lalb_Chr05g0220441, Lalb_Chr05g0221381,
Lalb_Chr05g0221471, Lalb_Chr05g0221701, Lalb_Chr05g0222171, Lalb_Chr05g0224591, Lalb_Chr06g0164851, Lalb_Chr06g0175331, Lalb_Chr06g0175341, Lalb_Chr06g0175441, Lalb_Chr06g0176081, Lalb_Chr07g0176821, Lalb_Chr07g0178051, Lalb_Chr07g0179521, Lalb_Chr07g0185331, Lalb_Chr07g0195531, Lalb_Chr08g0232021, Lalb_Chr08g0235741, Lalb_Chr08g0242341, Lalb_Chr08g0243001, Lalb_Chr08g0244271, Lalb_Chr08g0245971, Lalb_Chr08g0245981, Lalb_Chr09g0319671, Lalb_Chr09g0320881, Lalb_Chr09g0321791, Lalb_Chr09g0322321,
Lalb_Chr09g0322621, Lalb_Chr09g0322751, Lalb_Chr09g0324291, Lalb_Chr09g0324701, Lalb_Chr09g0326031, Lalb_Chr09g0327921, Lalb_Chr09g0328601, Lalb_Chr09g0329271, Lalb_Chr09g0329351, Lalb_Chr09g0330191, Lalb_Chr09g0330221, Lalb_Chr10g0097421, Lalb_Chr10g0097951, Lalb_Chr10g0098131, Lalb_Chr10g0100771, Lalb_Chr10g0106321, Lalb_Chr11g0062171, Lalb_Chr11g0062671, Lalb_Chr11g0063111, Lalb_Chr11g0063611, Lalb_Chr11g0065131, Lalb_Chr11g0067231, Lalb_Chr11g0070471, Lalb_Chr11g0072861, Lalb_Chr11g0074631,
Lalb_Chr11g0074731, Lalb_Chr12g0195881, Lalb_Chr12g0203991, Lalb_Chr13g0290491, Lalb_Chr13g0299791, Lalb_Chr13g0300011, Lalb_Chr13g0303251, Lalb_Chr13g0303421, Lalb_Chr13g0304441, Lalb_Chr14g0364921, Lalb_Chr14g0367951, Lalb_Chr14g0367961, Lalb_Chr14g0368561, Lalb_Chr14g0370401, Lalb_Chr14g0370471, Lalb_Chr14g0370731, Lalb_Chr14g0373201, Lalb_Chr14g0373211, Lalb_Chr14g0374631, Lalb_Chr14g0375061, Lalb_Chr15g0078671, Lalb_Chr15g0084241, Lalb_Chr15g0087751, Lalb_Chr15g0088751, Lalb_Chr15g0088831,
Lalb_Chr16g0377531, Lalb_Chr16g0377771, Lalb_Chr16g0377911, Lalb_Chr16g0379041, Lalb_Chr16g0379461, Lalb_Chr16g0379961, Lalb_Chr16g0381131, Lalb_Chr16g0381811, Lalb_Chr16g0382101, Lalb_Chr16g0384161, Lalb_Chr16g0385071, Lalb_Chr16g0385801, Lalb_Chr16g0386621, Lalb_Chr16g0386821, Lalb_Chr16g0386831, Lalb_Chr16g0387021, Lalb_Chr16g0388531, Lalb_Chr16g0390231, Lalb_Chr16g0392611, Lalb_Chr17g0336211, Lalb_Chr17g0339971, Lalb_Chr17g0340291, Lalb_Chr17g0340521, Lalb_Chr17g0340651, Lalb_Chr17g0342891,
Lalb_Chr17g0344391, Lalb_Chr17g0347981, Lalb_Chr18g0047261, Lalb_Chr18g0047271, Lalb_Chr18g0047961, Lalb_Chr18g0052701, Lalb_Chr18g0057951, Lalb_Chr18g0058071, Lalb_Chr18g0058081, Lalb_Chr18g0058091, Lalb_Chr18g0058101, Lalb_Chr18g0059291, Lalb_Chr19g0125081, Lalb_Chr19g0125381, Lalb_Chr19g0126611, Lalb_Chr19g0131971, Lalb_Chr19g0135771, Lalb_Chr19g0136271, Lalb_Chr19g0137211, Lalb_Chr20g0111341, Lalb_Chr20g0114931, Lalb_Chr20g0118951, Lalb_Chr20g0120041, Lalb_Chr21g0304981, Lalb_Chr21g0307381,
Lalb_Chr21g0310291, Lalb_Chr21g0318721, Lalb_Chr21g0318751, Lalb_Chr22g0350011, Lalb_Chr22g0350311, Lalb_Chr22g0353401, Lalb_Chr22g0353741, Lalb_Chr22g0354541, Lalb_Chr22g0355881, Lalb_Chr22g0355891, Lalb_Chr22g0358571, Lalb_Chr23g0265691, Lalb_Chr23g0266471, Lalb_Chr23g0266481, Lalb_Chr23g0267701, Lalb_Chr23g0267711, Lalb_Chr23g0267751, Lalb_Chr23g0268731, Lalb_Chr23g0270131, Lalb_Chr23g0270261, Lalb_Chr23g0271791, Lalb_Chr23g0277551, Lalb_Chr24g0393151, Lalb_Chr24g0394661, Lalb_Chr24g0394761,
Lalb_Chr24g0396121, Lalb_Chr24g0398441, Lalb_Chr24g0398861, Lalb_Chr24g0399361, Lalb_Chr24g0402061, Lalb_Chr25g0280111, Lalb_Chr25g0283551, Lalb_Chr25g0287981

RNA biosynthesis > transcriptional regulation > transcription factor (bHLH) (265):
Lalb_Chr01g0001311, Lalb_Chr01g0002501, Lalb_Chr01g0006121, Lalb_Chr01g0006321, Lalb_Chr01g0008911, Lalb_Chr01g0012221, Lalb_Chr01g0017591, Lalb_Chr01g0019351, Lalb_Chr01g0019771, Lalb_Chr01g0020201, Lalb_Chr01g0021481, Lalb_Chr01g0022061, Lalb_Chr01g0022471, Lalb_Chr01g0023191, Lalb_Chr02g0141791, Lalb_Chr02g0143431, Lalb_Chr02g0145011, Lalb_Chr02g0145021, Lalb_Chr02g0145241, Lalb_Chr02g0147211, Lalb_Chr02g0147481, Lalb_Chr02g0147731, Lalb_Chr02g0148371, Lalb_Chr02g0148841, Lalb_Chr02g0151781,
Lalb_Chr02g0151931, Lalb_Chr02g0159641, Lalb_Chr02g0160101, Lalb_Chr03g0024691, Lalb_Chr03g0025621, Lalb_Chr03g0026241, Lalb_Chr03g0030281, Lalb_Chr03g0031841, Lalb_Chr03g0032961, Lalb_Chr03g0033941, Lalb_Chr03g0036161, Lalb_Chr03g0037171, Lalb_Chr03g0037861, Lalb_Chr03g0041321, Lalb_Chr03g0041941, Lalb_Chr04g0248771, Lalb_Chr04g0249041, Lalb_Chr04g0250501, Lalb_Chr04g0252861, Lalb_Chr04g0252991, Lalb_Chr04g0254241, Lalb_Chr04g0254401, Lalb_Chr04g0254651, Lalb_Chr04g0255001, Lalb_Chr04g0255091,
Lalb_Chr04g0255331, Lalb_Chr04g0262261, Lalb_Chr04g0262851, Lalb_Chr05g0213921, Lalb_Chr05g0213931, Lalb_Chr05g0215951, Lalb_Chr05g0216071, Lalb_Chr05g0216191, Lalb_Chr05g0216441, Lalb_Chr05g0217421, Lalb_Chr05g0217651, Lalb_Chr05g0220491, Lalb_Chr05g0220501, Lalb_Chr05g0222461, Lalb_Chr05g0223031, Lalb_Chr05g0224061, Lalb_Chr05g0224731, Lalb_Chr05g0224851, Lalb_Chr05g0226531, Lalb_Chr06g0162691, Lalb_Chr06g0164601, Lalb_Chr06g0165161, Lalb_Chr06g0165171, Lalb_Chr06g0165411, Lalb_Chr06g0167261,
Lalb_Chr06g0167811, Lalb_Chr06g0170251, Lalb_Chr06g0170311, Lalb_Chr06g0173781, Lalb_Chr06g0175411, Lalb_Chr07g0177941, Lalb_Chr07g0177971, Lalb_Chr07g0178441, Lalb_Chr07g0179781, Lalb_Chr07g0180071, Lalb_Chr07g0182021, Lalb_Chr07g0188211, Lalb_Chr07g0190771, Lalb_Chr07g0194441, Lalb_Chr08g0231631, Lalb_Chr08g0232291, Lalb_Chr08g0234031, Lalb_Chr08g0237441, Lalb_Chr08g0240581, Lalb_Chr08g0242231, Lalb_Chr08g0242361, Lalb_Chr08g0242661, Lalb_Chr08g0245171, Lalb_Chr09g0323211, Lalb_Chr09g0323261,
Lalb_Chr09g0323821, Lalb_Chr09g0325651, Lalb_Chr09g0325741, Lalb_Chr09g0326671, Lalb_Chr09g0327051, Lalb_Chr09g0328021, Lalb_Chr09g0328111, Lalb_Chr09g0329411, Lalb_Chr09g0331981, Lalb_Chr09g0334541, Lalb_Chr09g0334781, Lalb_Chr09g0334991, Lalb_Chr10g0092671, Lalb_Chr10g0097011, Lalb_Chr10g0098151, Lalb_Chr10g0099231, Lalb_Chr10g0099301, Lalb_Chr10g0099531, Lalb_Chr10g0099691, Lalb_Chr10g0100081, Lalb_Chr10g0100601, Lalb_Chr10g0100901, Lalb_Chr10g0102561, Lalb_Chr10g0102731, Lalb_Chr10g0106711,
Lalb_Chr11g0062231, Lalb_Chr11g0062601, Lalb_Chr11g0064771, Lalb_Chr11g0065121, Lalb_Chr11g0066561, Lalb_Chr11g0069251, Lalb_Chr11g0069291, Lalb_Chr11g0070021, Lalb_Chr11g0071511, Lalb_Chr11g0074551, Lalb_Chr11g0074721, Lalb_Chr12g0196451, Lalb_Chr12g0197401, Lalb_Chr12g0199041, Lalb_Chr12g0200841, Lalb_Chr12g0202381, Lalb_Chr12g0202451, Lalb_Chr12g0209161, Lalb_Chr13g0291991, Lalb_Chr13g0296551, Lalb_Chr13g0297041, Lalb_Chr13g0298061, Lalb_Chr13g0298541, Lalb_Chr13g0299931, Lalb_Chr13g0300541,
Lalb_Chr13g0302651, Lalb_Chr13g0303301, Lalb_Chr13g0303321, Lalb_Chr14g0365711, Lalb_Chr14g0365981, Lalb_Chr14g0366061, Lalb_Chr14g0368001, Lalb_Chr14g0368261, Lalb_Chr14g0371101, Lalb_Chr14g0372201, Lalb_Chr14g0372951, Lalb_Chr14g0373971, Lalb_Chr14g0374401, Lalb_Chr14g0375601, Lalb_Chr14g0375651, Lalb_Chr15g0076311, Lalb_Chr15g0077111, Lalb_Chr15g0077871, Lalb_Chr15g0084791, Lalb_Chr15g0089151, Lalb_Chr15g0089791, Lalb_Chr15g0090231, Lalb_Chr16g0378581, Lalb_Chr16g0381291, Lalb_Chr16g0381461,
Lalb_Chr16g0381691, Lalb_Chr16g0382651, Lalb_Chr16g0383321, Lalb_Chr16g0384321, Lalb_Chr16g0384441, Lalb_Chr16g0385951, Lalb_Chr16g0385961, Lalb_Chr16g0390021, Lalb_Chr17g0340531, Lalb_Chr17g0341501, Lalb_Chr17g0341611, Lalb_Chr17g0342921, Lalb_Chr17g0343071, Lalb_Chr17g0344411, Lalb_Chr17g0348291, Lalb_Chr18g0044581, Lalb_Chr18g0045541, Lalb_Chr18g0046101, Lalb_Chr18g0046241, Lalb_Chr18g0046361, Lalb_Chr18g0047571, Lalb_Chr18g0052451, Lalb_Chr18g0053351, Lalb_Chr18g0056111, Lalb_Chr18g0058631,
Lalb_Chr18g0059121, Lalb_Chr18g0060081, Lalb_Chr18g0060091, Lalb_Chr19g0124101, Lalb_Chr19g0125491, Lalb_Chr19g0125971, Lalb_Chr19g0134611, Lalb_Chr19g0134721, Lalb_Chr19g0134911, Lalb_Chr19g0138201, Lalb_Chr19g0139511, Lalb_Chr20g0108391, Lalb_Chr20g0108401, Lalb_Chr20g0110191, Lalb_Chr20g0110991, Lalb_Chr20g0116301, Lalb_Chr20g0118451, Lalb_Chr20g0120761, Lalb_Chr20g0121831, Lalb_Chr20g0122561, Lalb_Chr21g0306491, Lalb_Chr21g0307711, Lalb_Chr21g0308091, Lalb_Chr21g0308101, Lalb_Chr21g0310231,
Lalb_Chr21g0310991, Lalb_Chr21g0314221, Lalb_Chr21g0316931, Lalb_Chr21g0318881, Lalb_Chr22g0350411, Lalb_Chr22g0350721, Lalb_Chr22g0351421, Lalb_Chr22g0351651, Lalb_Chr22g0352671, Lalb_Chr22g0353131, Lalb_Chr22g0355051, Lalb_Chr22g0355061, Lalb_Chr22g0355841, Lalb_Chr22g0357081, Lalb_Chr22g0357561, Lalb_Chr23g0266521, Lalb_Chr23g0267041, Lalb_Chr23g0267471, Lalb_Chr23g0269881, Lalb_Chr23g0270211, Lalb_Chr23g0270311, Lalb_Chr23g0272891, Lalb_Chr23g0276781, Lalb_Chr23g0277201, Lalb_Chr24g0394931,
Lalb_Chr24g0395361, Lalb_Chr24g0395971, Lalb_Chr24g0396211, Lalb_Chr24g0396981, Lalb_Chr24g0399521, Lalb_Chr24g0400081, Lalb_Chr25g0279151, Lalb_Chr25g0279161, Lalb_Chr25g0280031, Lalb_Chr25g0280471, Lalb_Chr25g0283231, Lalb_Chr25g0286951, Lalb_Chr25g0286961, Lalb_Chr25g0287551, Lalb_Chr25g0289661
